Organism: Rattus norvegicus (translated from human by orthology)
Evidence: text mining, prediction, high-throughput screens or automatic expansion of pathway diagrams; not curated as such by hand

Text-mined or predicted regulation:
Transcription factors without a cited paper, each regulates transcription of [this gene product]: A6IXY6, Fos, Nfya, Nfyb, Sin3a, Sp1 [ENCODE-proximal]; A6KC47, Egr1, Esr1, Ets1, Foxa1, Gata3, Hnf4a, Prdm14 [PAZAR, DoRothEA confidence D]; Cebpz, Foxm1, Tead2 [ReMap, DoRothEA confidence D]; Irf3 [ENCODE-proximal, ReMap, DoRothEA confidence D]

Target: Ska2
Identifier: Q5I0J4
Protein name: SKA complex subunit 2